# Phenylalanine, tyrosine and tryptophan biosynthesis - Pseudoduganella lutea
KEGG pathway plue00400
Organism: Pseudoduganella lutea (Prokaryotes > Bacteria > Betaproteobacteria > Pseudoduganella)
Derived from the reference map by orthology, which does not show that the pathway is active here.
Only part of this genome's gene assignments is listed here.
Class: Metabolism > Amino acid metabolism

## Tryptophan biosynthesis, chorismate => tryptophan (module M00023, complete in this genome)
1. Chorismate => Anthranilate. Chorismate + Ammonia <=> Anthranilate + Pyruvate + H2O (R00985, EC 4.1.3.27). Catalysed by anthranilate synthase component II: EWM63_09375. Alternatively: Chorismate + L-Glutamine <=> Anthranilate + Pyruvate + L-Glutamate (R00986, EC 4.1.3.27). Catalysed by anthranilate synthase component II: EWM63_09375.
2. Anthranilate <=> N-(5-Phospho-D-ribosyl)anthranilate. Reaction R01073.
3. N-(5-Phospho-D-ribosyl)anthranilate <=> 1-(2-Carboxyphenylamino)-1-deoxy-D-ribulose 5-phosphate. Reaction R03509.
4. 1-(2-Carboxyphenylamino)-1-deoxy-D-ribulose 5-phosphate <=> Indoleglycerol phosphate. 1-(2-Carboxyphenylamino)-1-deoxy-D-ribulose 5-phosphate <=> Indoleglycerol phosphate + CO2 + H2O (R03508, EC 4.1.1.48). Catalysed by indole-3-glycerol phosphate synthase: trpC (EWM63_09390).
5. Indoleglycerol phosphate <=> L-Tryptophan. Reaction R02722.

## Phenylalanine biosynthesis, chorismate => phenylpyruvate => phenylalanine (module M00024, complete in this genome)
1. Chorismate <=> Prephenate (R01715, EC 5.4.99.5). Catalysed by chorismate mutase / prephenate dehydratase: pheA (EWM63_06200).
2. Prephenate => Phenylpyruvate. Prephenate <=> Phenylpyruvate + H2O + CO2 (R01373, EC 4.2.1.51). Catalysed by chorismate mutase / prephenate dehydratase: pheA.
3. Phenylpyruvate <=> L-Phenylalanine. L-Phenylalanine + 2-Oxoglutarate <=> Phenylpyruvate + L-Glutamate (R00694, EC 2.6.1.1, 2.6.1.57). Catalysed by aspartate aminotransferase: EWM63_00180; aromatic-amino-acid transaminase: EWM63_20840.

## Further reactions
3-Dehydroquinate <=> 3-Dehydroshikimate. 3-Dehydroquinate <=> 3-Dehydroshikimate + H2O (R03084, EC 4.2.1.10). Catalysed by 3-dehydroquinate dehydratase II: aroQ (EWM63_00245), aroQ (EWM63_16925).
Shikimate 3-phosphate <=> 5-O-(1-Carboxyvinyl)-3-phosphoshikimate. Phosphoenolpyruvate + Shikimate 3-phosphate <=> Orthophosphate + 5-O-(1-Carboxyvinyl)-3-phosphoshikimate (R03460, EC 2.5.1.19). Catalysed by 3-phosphoshikimate 1-carboxyvinyltransferase: aroA (EWM63_06185).
3-(4-Hydroxyphenyl)pyruvate <=> L-Tyrosine. L-Tyrosine + 2-Oxoglutarate <=> 3-(4-Hydroxyphenyl)pyruvate + L-Glutamate (R00734, EC 2.6.1.1, 2.6.1.57). Catalysed by aspartate aminotransferase: EWM63_00180; aromatic-amino-acid transaminase: EWM63_20840.
Prephenate => L-Arogenate. Oxaloacetate + L-Arogenate <=> L-Aspartate + Prephenate (R01731, EC 2.6.1.57). Catalysed by aromatic-amino-acid transaminase: EWM63_20840.
L-Arogenate => L-Phenylalanine. L-Arogenate <=> L-Phenylalanine + H2O + CO2 (R00691, EC 4.2.1.51). Catalysed by chorismate mutase / prephenate dehydratase: pheA.

## Modules complete in this genome
Tryptophan biosynthesis, chorismate => tryptophan (M00023)
Phenylalanine biosynthesis, chorismate => phenylpyruvate => phenylalanine (M00024)
Tyrosine biosynthesis, chorismate => HPP => tyrosine (M00025)
